Organism: Setaria viridis
Source: MapMan bin assignment (PLAZA 5.0)

Genes assigned to this bin (4):
- LOC117849889 (protein DA1-related 1)
- LOC117852577 (protein DA1-related 1)
- LOC117838883 (protein DA1-related 1)
- LOC117838161 (LIM domain-containing protein HDR3)

MapMan bin: Protein homeostasis > ubiquitin-proteasome system > ubiquitin-fold protein conjugation > ubiquitin conjugation (ubiquitylation) > ubiquitin receptor regulatory protein (DA1)
Identifier: 19.2.2.1.6
Parent bin: Protein homeostasis > ubiquitin-proteasome system > ubiquitin-fold protein conjugation > ubiquitin conjugation (ubiquitylation)
